Steroid degradation - Streptomyces spectabilis
KEGG pathway sspb00984
Organism: Streptomyces spectabilis (Prokaryotes > Bacteria > Actinomycetota > Streptomyces)
Genes are placed on KEGG's reference pathway by orthology. The organism may not use every step.
Class: Metabolism > Xenobiotics biodegradation and metabolism

Reactions:
* Cholesterol => Cholest-4-en-3-one. Cholesterol + Oxygen <=> Cholest-4-en-3-one + Hydrogen peroxide (R01459, EC 1.1.3.6). Catalysed by cholesterol oxidase: CP982_25585.
* Cholest-4-en-3-one => Delta4-Dafachronic acid. Cholest-4-en-3-one + 6 Reduced ferredoxin + 6 H+ + 3 Oxygen <=> Delta4-Dafachronic acid + 6 Oxidized ferredoxin + 4 H2O (R11357, EC 1.14.15.29). Catalysed by cholest-4-en-3-one 26-monooxygenase: CP982_13670.
* 3-Hydroxy-9,10-secoandrosta-1,3,5(10)-triene-9,17-dione => 3,4-Dihydroxy-9,10-secoandrosta-1,3,5(10)-triene-9,17-dione. 3-Hydroxy-9,10-secoandrosta-1,3,5(10)-triene-9,17-dione + Reduced FMN + Oxygen <=> 3,4-Dihydroxy-9,10-secoandrosta-1,3,5(10)-triene-9,17-dione + FMN + H2O (R09819, EC 1.14.14.12). Catalysed by 3-hydroxy-9,10-secoandrosta-1,3,5(10)-triene-9,17-dione monooxygenase reductase component: CP982_00525, CP982_03110, CP982_14340, CP982_19370.
* 3-Hydroxy-5,9,17-trioxo-4,5:9,10-disecoandrosta-1(10),2-dien-4-oate => 3-[(3aS,4S,7aS)-7a-Methyl-1,5-dioxo-octahydro-1H-inden-4-yl]propanoate. 3-Hydroxy-5,9,17-trioxo-4,5:9,10-disecoandrosta-1(10),2-dien-4-oate + H2O <=> 3-[(3aS,4S,7aS)-7a-Methyl-1,5-dioxo-octahydro-1H-inden-4-yl]propanoate + (2Z,4Z)-2-Hydroxyhexa-2,4-dienoate (R09883, EC 3.7.1.17). Catalysed by 4,5:9,10-diseco-3-hydroxy-5,9,17-trioxoandrosta-1(10),2-diene-4-oate hydrolase: CP982_11900.
* 3-[(3aS,4S,7aS)-7a-Methyl-1,5-dioxo-octahydro-1H-inden-4-yl]propanoate => 3-[(3aS,4S,7aS)-7a-Methyl-1,5-dioxo-octahydro-1H-inden-4-yl]propanoyl-CoA. ATP + 3-[(3aS,4S,7aS)-7a-Methyl-1,5-dioxo-octahydro-1H-inden-4-yl]propanoate + CoA <=> AMP + Diphosphate + 3-[(3aS,4S,7aS)-7a-Methyl-1,5-dioxo-octahydro-1H-inden-4-yl]propanoyl-CoA (R10769, EC 6.2.1.41). Catalysed by HIP---CoA ligase: CP982_19280.
* 3-[(3aS,4S,7aS)-7a-Methyl-1,5-dioxo-octahydro-1H-inden-4-yl]propanoyl-CoA <=> 3-[(3aS,4S,5R,7aS)-5-Hydroxy-7a-methyl-1-oxooctahydro-1H-inden-4-yl]propanoyl-CoA (R13475, EC 1.1.-.-). Catalysed by hydroxylacyl dehydrogenase: CP982_33780.
* 3-[(3aS,4S,5R,7aS)-5-Hydroxy-7a-methyl-1-oxooctahydro-1H-inden-4-yl]propanoyl-CoA => (2E)-3-[(3aS,4S,5R,7aS)-5-Hydroxy-7a-methyl-1-oxooctahydro-1H-inden-4-yl]prop-2-enoyl-CoA. 3-[(3aS,4S,5R,7aS)-5-Hydroxy-7a-methyl-1-oxooctahydro-1H-inden-4-yl]propanoyl-CoA + Acceptor <=> (2E)-3-[(3aS,4S,5R,7aS)-5-Hydroxy-7a-methyl-1-oxooctahydro-1H-inden-4-yl]prop-2-enoyl-CoA + Reduced acceptor (R13476, EC 1.3.99.-). Catalysed by 5OH-HIP-CoA dehydrogenase: CP982_19385.
* (2E)-3-[(3aS,4S,5R,7aS)-5-Hydroxy-7a-methyl-1-oxooctahydro-1H-inden-4-yl]prop-2-enoyl-CoA => 3-[(3aS,4S,5R,7aS)-5-Hydroxy-7a-methyl-1-oxooctahydro-1H-inden-4-yl]-3-hydroxypropanoyl-CoA. (2E)-3-[(3aS,4S,5R,7aS)-5-Hydroxy-7a-methyl-1-oxooctahydro-1H-inden-4-yl]prop-2-enoyl-CoA + H2O <=> 3-[(3aS,4S,5R,7aS)-5-Hydroxy-7a-methyl-1-oxooctahydro-1H-inden-4-yl]-3-hydroxypropanoyl-CoA (R13477, EC 4.2.1.-). Catalysed by enoyl-CoA hydratase: CP982_09970.
* 3-[(3aS,4S,5R,7aS)-5-Hydroxy-7a-methyl-1-oxooctahydro-1H-inden-4-yl]-3-hydroxypropanoyl-CoA <=> 3-[(3aS,4S,5R,7aS)-5-Hydroxy-7a-methyl-1-oxooctahydro-1H-inden-4-yl]-3-oxopropanoyl-CoA (R13478). Catalysed by 3-hydroxyl acyl-CoA dehydrogenase: CP982_33825.
* 3-[(3aS,4S,5R,7aS)-5-Hydroxy-7a-methyl-1-oxooctahydro-1H-inden-4-yl]-3-oxopropanoyl-CoA => Acetyl-CoA + (3aS,4S,5R,7aS)-5-Hydroxy-7a-methyl-1-oxooctahydro-1H-indene-4-carboxyl-CoA. 3-[(3aS,4S,5R,7aS)-5-Hydroxy-7a-methyl-1-oxooctahydro-1H-inden-4-yl]-3-oxopropanoyl-CoA + CoA <=> (3aS,4S,5R,7aS)-5-Hydroxy-7a-methyl-1-oxooctahydro-1H-indene-4-carboxyl-CoA + Acetyl-CoA (R13479, EC 2.3.1.16). Catalysed by acetyl-CoA acyltransferase: CP982_07120, CP982_13540, CP982_13665, CP982_31690, CP982_33790.
* (3aS,4S,5R,7aS)-5-Hydroxy-7a-methyl-1-oxooctahydro-1H-indene-4-carboxyl-CoA <=> (7aS)-7a-Methyl-1,5-dioxo-2,3,5,6,7,7a-hexahydro-1H-indene-4-carboxyl-CoA (R13480). Catalysed by hydroxylacyl dehydrogenase: CP982_33780; acyl-CoA dehydrogenase: CP982_33800.
* (7aS)-7a-Methyl-1,5-dioxo-2,3,5,6,7,7a-hexahydro-1H-indene-4-carboxyl-CoA => (3R)-2-(2-carboxyethyl)-3-methyl-6-oxocyclohex-1-ene-1-carboxyl-CoA. (7aS)-7a-Methyl-1,5-dioxo-2,3,5,6,7,7a-hexahydro-1H-indene-4-carboxyl-CoA + H2O <=> (3R)-2-(2-carboxyethyl)-3-methyl-6-oxocyclohex-1-ene-1-carboxyl-CoA (R13481, EC 4.1.-.-). Catalysed by HIEC-CoA hydrolase: CP982_33815.
* (3R)-2-(2-carboxyethyl)-3-methyl-6-oxocyclohex-1-ene-1-carboxyl-CoA => 9-Carboxy-6-methyl-3,7-dioxononanoyl-CoA. (3R)-2-(2-carboxyethyl)-3-methyl-6-oxocyclohex-1-ene-1-carboxyl-CoA + H2O <=> 9-Carboxy-6-methyl-3,7-dioxononanoyl-CoA (R13482, EC 4.1.-.-). Catalysed by COCHEA-CoA hydrolase beta subunit: CP982_33805.
* 9-Carboxy-6-methyl-3,7-dioxononanoyl-CoA => Acetyl-CoA + 7-Carboxy-4-methyl-5-oxoheptanoyl-CoA. 9-Carboxy-6-methyl-3,7-dioxononanoyl-CoA + CoA <=> 7-Carboxy-4-methyl-5-oxoheptanoyl-CoA + Acetyl-CoA (R13483, EC 2.3.1.16). Catalysed by acetyl-CoA acyltransferase: CP982_07120, CP982_13540, CP982_13665, CP982_31690, CP982_33790.
* 7-Carboxy-4-methyl-5-oxoheptanoyl-CoA => (2E)-7-Carboxy-4-methyl-5-oxohept-2-enoyl-CoA. 7-Carboxy-4-methyl-5-oxoheptanoyl-CoA + Acceptor <=> (2E)-7-Carboxy-4-methyl-5-oxohept-2-enoyl-CoA + Reduced acceptor (R13484, EC 1.3.99.-). Catalysed by acyl-CoA dehydrogenase: CP982_33775; acyl-CoA dehydrogenase: CP982_33770.
* Delta4-Dafachronic acid => (25S)-3-Oxocholest-4-en-26-oyl-CoA. ATP + Delta4-Dafachronic acid + CoA <=> AMP + Diphosphate + (25S)-3-Oxocholest-4-en-26-oyl-CoA (R10770, EC 6.2.1.42). Catalysed by 3-oxocholest-4-en-26-oate---CoA ligase: CP982_39155.
* (25S)-3-Oxocholest-4-en-26-oyl-CoA => 3-Oxocholest-4,24-dien-26-oyl-CoA. (25S)-3-Oxocholest-4-en-26-oyl-CoA + Acceptor <=> 3-Oxocholest-4,24-dien-26-oyl-CoA + Reduced acceptor (R13463, EC 1.3.99.-). Catalysed by 3-oxocholest-4-en-26-oyl-CoA dehydrogenase alpha subunit: CP982_38620; 3-oxocholest-4-en-26-oyl-CoA dehydrogenase beta subunit: CP982_21990.
* (25R)-3-Oxocholest-4-en-26-oate => (25R)-3-Oxocholest-4-en-26-oyl-CoA. (25R)-3-Oxocholest-4-en-26-oate + ATP + CoA <=> (25R)-3-Oxocholest-4-en-26-oyl-CoA + AMP + Diphosphate (R13461, EC 6.2.1.42). Catalysed by 3-oxocholest-4-en-26-oate---CoA ligase: CP982_39155.
* (25R)-3-Oxocholest-4-en-26-oyl-CoA <=> (25S)-3-Oxocholest-4-en-26-oyl-CoA (R13462, EC 5.1.99.4). Catalysed by alpha-methylacyl-CoA racemase: CP982_34020.
* 3,24-Dioxocholest-4-en-26-oyl-CoA => Propanoyl-CoA + 3-Oxochol-4-en-24-oyl-CoA. 3,24-Dioxocholest-4-en-26-oyl-CoA + CoA <=> 3-Oxochol-4-en-24-oyl-CoA + Propanoyl-CoA (R13467, EC 2.3.1.16). Catalysed by acetyl-CoA acyltransferase: CP982_07120, CP982_13540, CP982_13665, CP982_31690, CP982_33790.
* 3-Oxochol-4,22-dien-24-oyl-CoA => (22S)-Hydroxy-3-oxochol-4-en-24-oyl-CoA. 3-Oxochol-4,22-dien-24-oyl-CoA + H2O <=> (22S)-Hydroxy-3-oxochol-4-en-24-oyl-CoA (R13469). Catalysed by 3-oxochol-4,22-dien-24-oyl-CoA hydratase (S-form): CP982_13515.
* (22S)-Hydroxy-3-oxochol-4-en-24-oyl-CoA => 3,22-Dioxochol-4-en-24-oyl-CoA. (22S)-Hydroxy-3-oxochol-4-en-24-oyl-CoA + NAD+ <=> 3,22-Dioxochol-4-en-24-oyl-CoA + NADH + H+ (R13470, EC 1.1.1.-). Catalysed by (22S)-hydroxy-3-oxochol-4-en-24-oyl-CoA dehydrogenase: CP982_13505.
* 3,22-Dioxochol-4-en-24-oyl-CoA => Acetyl-CoA + 3-Oxopregnene-20-carboxyl-CoA. 3,22-Dioxochol-4-en-24-oyl-CoA + CoA <=> 3-Oxopregnene-20-carboxyl-CoA + Acetyl-CoA (R13471, EC 2.3.1.16). Catalysed by acetyl-CoA acyltransferase: CP982_07120, CP982_13540, CP982_13665, CP982_31690, CP982_33790.
* 3-Oxo-4,17-pregnadiene-20-carboxyl-CoA => 17-Hydroxy-3-oxo-4-pregnene-20-carboxyl-CoA. 3-Oxo-4,17-pregnadiene-20-carboxyl-CoA + H2O <=> 17-Hydroxy-3-oxo-4-pregnene-20-carboxyl-CoA (R13473, EC 4.2.1.-). Catalysed by 3-oxo-4,17-pregnadiene-20-carboxyl-CoA hydratase alpha subunit: CP982_21100; 3-oxo-4,17-pregnadiene-20-carboxyl-CoA hydratase beta subunit: CP982_21095.
* 17-Hydroxy-3-oxo-4-pregnene-20-carboxyl-CoA => Propanoyl-CoA + Androstenedione. 17-Hydroxy-3-oxo-4-pregnene-20-carboxyl-CoA <=> Androstenedione + Propanoyl-CoA (R13474, EC 4.1.3.-). Catalysed by 17-hydroxy-3-oxo-4-pregnene-20-carboxyl-CoA lyase: CP982_21090.

Other genes on the map:
* CP982_33810: CoA transferase subunit
* CP982_03505: oxidoreductase
